IMP biosynthesis via salvage pathway in Pseudochryseolinea flava

Class: Purine metabolism. Proteins placed by automatic annotation (unreviewed entries).

Sub-pathway: IMP from hypoxanthine
Step 1 of 1: hypoxanthine phosphoribosyltransferase (EC 2.4.2.8). Genes: hpt (DQQ10_04930, A0A364Y956)
  GMP + diphosphate = guanine + 5-phospho-alpha-D-ribose 1-diphosphate [RHEA:25424]
  IMP + diphosphate = hypoxanthine + 5-phospho-alpha-D-ribose 1-diphosphate [RHEA:17973]
